EMBL GEMs Halomonas korlensis CGMCC 1 6981: Inorganic Ion Transport and Metabolism
Organism: Halomonas korlensis CGMCC 1 6981
38 reactions and 30 genes.
The model file names no subsystems; reactions are grouped by the subsystem or pathway that their identifiers have in BiGG, VMH, KEGG or MetaCyc, so a group may be only a fragment of its pathway.

1. Calcium / sodium antiporter (1:1)
   Calcium [cytosol] + Sodium [periplasm] ⇌ Sodium [cytosol] + Calcium [periplasm]
   Genes: WP_089796988.1

2. Chloride transport out via proton antiport (2:1) (periplasm)
   H+ [cytosol] + 2 Chloride [periplasm] → 2 Chloride [cytosol] + H+ [periplasm]
   Genes: WP_089793731.1

3. Cobalt (Co+2) ABC transporter (periplasm)
   ATP [cytosol] + Co2+ [cytosol] + H2O [cytosol] → ADP [cytosol] + H+ [cytosol] + Phosphate [cytosol] + Co2+ [periplasm]
   Genes: WP_089791709.1

4. Cuprous Oxidase (Cu+1), EC 1.16.3
   4 Cu+ + 4 H+ + O2 → 4 Cu2+ + 2 H2O  (periplasm)
   Genes: WP_089797492.1

5. Copper (Cu+2) ABC transporter (periplasm), EC 3.6.3.4
   ATP [cytosol] + Cu2+ [cytosol] + H2O [cytosol] → ADP [cytosol] + H+ [cytosol] + Phosphate [cytosol] + Cu2+ [periplasm]
   Genes: WP_089791709.1

6. Iron (II) transport via ABC system (periplasm)
   ATP [cytosol] + H2O [cytosol] + Fe2+ [periplasm] → ADP [cytosol] + Fe2+ [cytosol] + H+ [cytosol] + Phosphate [cytosol]
   Genes: WP_089792873.1 or WP_089797096.1

7. Fe-enterobactin transport via ABC system (periplasm), EC 3.6.3.34
   ATP [cytosol] + H2O [cytosol] + Fe-enterobactin [periplasm] → ADP [cytosol] + Fe-enterobactin [cytosol] + H+ [cytosol] + Phosphate [cytosol]

8. Fe-enterobactin reduction (Fe(III)-unloading)
   FADH2 + 2 Fe-enterobactin → 2 Enterochelin + FAD + 2 Fe2+ + 2 H+  (cytosol)

9. Enterochelin transport (secretion periplasm)
   Enterochelin [periplasm] + H+ [periplasm] → H+ [cytosol] + Enterochelin [extracellular space]
   Genes: WP_089792881.1

10. Ferroxamine transport via ABC system (periplasm)
   ATP [cytosol] + H2O [cytosol] + Ferroxamine [periplasm] → ADP [cytosol] + Ferroxamine [cytosol] + H+ [cytosol] + Phosphate [cytosol]
   Genes: WP_089797359.1 and WP_089797361.1 and WP_089797379.1

11. Ferroxamine reductase
   2 Ferroxamine + Reduced riboflavin → 2 Fe2+ + 2 Ferroxamine minus Fe(3) + 2 H+ + Riboflavin  (cytosol)
   Genes: WP_089797365.1

12. Ferroxamine (minus Fe3) secretion (to periplasm)
   Ferroxamine minus Fe(3) [cytosol] + H+ [periplasm] → H+ [cytosol] + Ferroxamine minus Fe(3) [periplasm]

13. Ferroxamine (minus Fe3) secretion (to extracellular)
   Ferroxamine minus Fe(3) [periplasm] + H+ [periplasm] → H+ [cytosol] + Ferroxamine minus Fe(3) [extracellular space]

14. Ferroxidase, EC 1.16.3.1
   4 Fe2+ + 4 H+ + O2 → 4 Fe3+ + 2 H2O  (periplasm)
   Genes: WP_089797492.1

15. Iron (III) transport via ABC system (periplasm to cytoplasm), EC 3.6.3.30
   ATP [cytosol] + H2O [cytosol] + Fe3+ [periplasm] → ADP [cytosol] + Fe3+ [cytosol] + H+ [cytosol] + Phosphate [cytosol]
   Genes: WP_089796432.1 and WP_089796433.1 and WP_089796550.1

16. Ferrioxamine Fe III reduction and offloading
   Reduced riboflavin + 2 Ferrioxamine-E-fe → 2 Fe2+ + 2 H+ + Riboflavin + 2 Ferrioxamine-E  (cytosol)

17. Mercury (Hg+2) ABC transporter (periplasm)
   ATP [cytosol] + H2O [cytosol] + Hg2+ [cytosol] → ADP [cytosol] + H+ [cytosol] + Phosphate [cytosol] + Hg2+ [periplasm]
   Genes: WP_089791709.1

18. Magnesium (Mg+2) ABC transporter (ubtake, periplasm), EC 3.6.3.2
   ATP [cytosol] + H2O [cytosol] + Magnesium [periplasm] → ADP [cytosol] + H+ [cytosol] + Magnesium [cytosol] + Phosphate [cytosol]
   Genes: WP_089791986.1 or WP_089792636.1 or WP_089792754.1

19. Molybdate transport via ABC system (periplasm), EC 3.6.3.29
   ATP [cytosol] + H2O [cytosol] + Molybdate [periplasm] → ADP [cytosol] + H+ [cytosol] + Molybdate [cytosol] + Phosphate [cytosol]

20. Nitrious oxide transport (diffusion)
   Nitrous oxide [periplasm] ⇌ Nitrous oxide [cytosol]
   Genes: none (spontaneous)

21. Sodium transport out via proton antiport (cytoplasm to periplasm)
   Sodium [cytosol] + H+ [periplasm] → H+ [cytosol] + Sodium [periplasm]
   Genes: WP_089791705.1 or WP_089792503.1 or WP_089796559.1

22. Ammonia reversible transport (periplasm)
   Ammonium [periplasm] ⇌ Ammonium [cytosol]
   Genes: none (spontaneous)

23. Nickle (Ni+2) ABC transporter (periplasm), EC 3.6.3.24
   ATP [cytosol] + H2O [cytosol] + Nickel [cytosol] → ADP [cytosol] + H+ [cytosol] + Phosphate [cytosol] + Nickel [periplasm]
   Genes: WP_089791709.1

24. NO transport (diffusion)
   Nitric oxide [periplasm] ⇌ Nitric oxide [cytosol]
   Genes: none (spontaneous)

25. O2 transport via diffusion (periplasm)
   O2 [periplasm] ⇌ O2 [cytosol]
   Genes: none (spontaneous)

26. Phosphate transport via ABC system (uptake, periplasm), EC 3.6.3.27
   ATP [cytosol] + H2O [cytosol] + Phosphate [periplasm] → ADP [cytosol] + H+ [cytosol] + 2 Phosphate [cytosol]
   Genes: WP_089793666.1 and WP_089793669.1 and WP_089793671.1 and WP_089794182.1

27. Salmochelin S4 Fe III transport via ABC system periplasm
   ATP [cytosol] + H2O [cytosol] + Salmochelin-S4-Fe-III [periplasm] → ADP [cytosol] + H+ [cytosol] + Phosphate [cytosol] + Salmochelin-S4-Fe-III [cytosol]

28. Salmochelin S4 Fe III reduction Fe III unloading
   Reduced riboflavin + 2 Salmochelin-S4-Fe-III → 2 Fe2+ + 2 H+ + Riboflavin + 2 Salmochelin-S4  (cytosol)

29. Salmochelin S4 transport secretion periplasm
   H+ [periplasm] + Salmochelin-S4 [periplasm] → H+ [cytosol] + Salmochelin-S4 [extracellular space]

30. Sulfate transport in via proton symport (periplasm to cytoplasm)
   H+ [periplasm] + Sulfate [periplasm] → H+ [cytosol] + Sulfate [cytosol]
   Genes: WP_089793292.1

31. Cadmium (Cd+2) ABC transporter (periplasm), EC 3.6.3.46
   ATP [cytosol] + Cadmium [cytosol] + H2O [cytosol] → ADP [cytosol] + H+ [cytosol] + Phosphate [cytosol] + Cadmium [periplasm]
   Genes: WP_089791709.1

32. Cadmium (+2) transport in via permease (no H+)
   Cadmium [periplasm] → Cadmium [cytosol]

33. Potassium transport in via proton symport (periplasm)
   H+ [periplasm] + Potassium [periplasm] → H+ [cytosol] + Potassium [cytosol]
   Genes: WP_089795383.1 or (WP_089795381.1 and WP_089795383.1)

34. Potassium transport out via proton antiport (periplasm)
   Potassium [cytosol] + H+ [periplasm] → H+ [cytosol] + Potassium [periplasm]
   Genes: WP_089792503.1 or WP_089794100.1 or WP_089795303.1 or WP_089796559.1

35. Nitrite transport in via proton symport, reversible (periplasm)
   H+ [periplasm] + Nitrite [periplasm] ⇌ H+ [cytosol] + Nitrite [cytosol]
   Genes: WP_089793955.1

36. Nitrate transport in via nitrite antiport (periplasm)
   Nitrite [cytosol] + Nitrate [periplasm] → Nitrate [cytosol] + Nitrite [periplasm]
   Genes: WP_089793955.1

37. Zinc (Zn+2) ABC transporter, efflux (periplasm), EC 3.6.3.5
   ATP [cytosol] + H2O [cytosol] + Zinc [cytosol] → ADP [cytosol] + H+ [cytosol] + Phosphate [cytosol] + Zinc [periplasm]
   Genes: WP_089791709.1

38. Zinc (Zn+2) transport via ABC system (periplasm), EC 3.6.3.5
   ATP [cytosol] + H2O [cytosol] + Zinc [periplasm] → ADP [cytosol] + H+ [cytosol] + Phosphate [cytosol] + Zinc [cytosol]

Genes: WP_089796988.1, WP_089791709.1, WP_089793731.1, WP_089797492.1, WP_089792873.1, WP_089797096.1, WP_089796432.1, WP_089796433.1, WP_089796550.1, WP_089792881.1, WP_089797359.1, WP_089797361.1, WP_089797379.1, WP_089797365.1, WP_089795383.1, WP_089795381.1, WP_089792503.1, WP_089794100.1, WP_089795303.1, WP_089796559.1, WP_089791986.1, WP_089792636.1, WP_089792754.1, WP_089791705.1, WP_089793955.1, WP_089793666.1, WP_089793669.1, WP_089793671.1, WP_089794182.1, WP_089793292.1